Organism: Stenotrophobium rhamnosiphilum. Proteins placed by automatic annotation (unreviewed entries).

Member: UDP-glucose 4-epimerase (EC 5.1.3.2). Genes: galE (CJD38_02090, A0A2T5ML44)
  UDP-alpha-D-glucose = UDP-alpha-D-galactose [RHEA:22168]

Pathway: galactose metabolism (carbohydrate metabolism) in Stenotrophobium rhamnosiphilum.
